A KEGG organism pathway
Organism: Corynebacterium diphtheriae HC03 (Prokaryotes > Bacteria > Actinomycetota > Corynebacterium)
The steps and any description are KEGG's general ones. This genome's genes are matched to them by orthology.

Genes:
* pcrA (CDHC03_0748): putative ATP-dependent DNA helicase II [K03657; EC 5.6.2.4]
* CDHC03_0645: DNA helicase II / ATP-dependent DNA helicase PcrA [K03657; EC 5.6.2.4]
* uvrD (CDHC03_0648): putative DNA helicase II [K03657; EC 5.6.2.4]
* xseA (CDHC03_0846): exodeoxyribonuclease VII large subunit [K03601; EC 3.1.11.6]
* xseB (CDHC03_0845): exodeoxyribonuclease VII small subunit [K03602; EC 3.1.11.6]
* ssb1 (CDHC03_2169): single-stranded DNA-binding protein [K03111]
* CDHC03_1715: putative single-strand binding protein [K03111]
* dnaE (CDHC03_1493): DNA polymerase III subunit alpha [K02337; EC 2.7.7.7]
* dnaN (CDHC03_0002): DNA polymerase III subunit beta [K02338; EC 2.7.7.7]
* dnaX (CDHC03_0191): DNA polymerase III subunits gamma and tau [K02343; EC 2.7.7.7]
* CDHC03_1668: putative membrane protein [K02340; EC 2.7.7.7]
* CDHC03_0266: DNA polymerase III delta prime subunit [K02341; EC 2.7.7.7]
* CDHC03_0197: DNA polymerase III subunit epsilon [K02342; EC 2.7.7.7]
* CDHC03_1485: putative DNA polymerase III epsilon subunit [K02342; EC 2.7.7.7]
* CDHC03_0980: DNA polymerase III subunit epsilon [K02342; EC 2.7.7.7]
* lig (CDHC03_0981): DNA ligase [K01972; EC 6.5.1.2]

The pathway described above: Mismatch repair - Corynebacterium diphtheriae HC03
KEGG pathway cdr03430
Class: Genetic Information Processing > Replication and repair

DNA mismatch repair (MMR) is a highly conserved biological pathway that plays a key role in maintaining genomic stability. MMR corrects DNA mismatches generated during DNA replication, thereby preventing mutations from becoming permanent in dividing cells. MMR also suppresses homologous recombination and was recently shown to play a role in DNA damage signaling. Defects in MMR are associated with genome-wide instability, predisposition to certain types of cancer including HNPCC, resistance to certain chemotherapeutic agents, and abnormalities in meiosis and sterility in mammalian systems. The Escherichia coli MMR pathway has been extensively studied and is well characterized. In E. coli, the mismatch-activated MutS-MutL-ATP complex licenses MutH to incise the nearest unmethylated GATC sequence. UvrD and an exonuclease generate a gap. This gap is filled by pol III and DNA ligase. The GATC sites are then methylated by Dam. Several human MMR proteins have been identified based on their homology to E. coli MMR proteins. These include human homologs of MutS and MutL. Although E. coli MutS and MutL proteins are homodimers, human MutS and MutL homologs are heterodimers. The role of hemimethylated dGATC sites as a signal for strand discrimination is not conserved from E. coli to human. Human MMR is presumed to be nick-directed in vivo, and is thought to discriminate daughter and template strands using a strand-specific nick.
